Secondary metabolism > phenolics > flavonoid biosynthesis > anthocyanidins > anthocyanidin reductase
Medicago truncatula, MapMan bin assignment (PLAZA 5.0)

Identifier: 9.2.2.10.3
Parent bin: Secondary metabolism > phenolics > flavonoid biosynthesis > anthocyanidins

Genes assigned to this bin (1):
- Medtr4g092080
